Organism: Rhodoferax lacus. Proteins placed by automatic annotation (unreviewed entries).

Sub-pathway: (R)-lactate from methylglyoxal
Step 1 of 2: lactoylglutathione lyase (EC 4.4.1.5). Genes: gloA (DIC66_05580, A0A3E1RFQ9)
  (R)-S-lactoylglutathione = methylglyoxal + glutathione [RHEA:19069]
Step 2 of 2: hydroxyacylglutathione hydrolase (EC 3.1.2.6). Genes: gloB (DIC66_10885, A0A3E1RC96)
  an S-(2-hydroxyacyl)glutathione + H2O = a 2-hydroxy carboxylate + glutathione + H(+) [RHEA:21864]

Pathway: methylglyoxal degradation (secondary metabolite metabolism) in Rhodoferax lacus.
